Riboflavin metabolism in Gloeocapsa sp. PCC 7428
Subsystem of Path2Models BMID000000142533, a genome-scale metabolic model of Gloeocapsa sp. PCC 7428. It holds 9 reactions and 5 genes.
The model assigns no subsystems; reactions are grouped by the KEGG pathway of their KEGG reaction, so a group may be only a fragment of its pathway. Arrows are two-way because the pipeline did not curate directions.

- H(+) + ATP + flavin mononucleotide ⇌ diphosphate(3-) + FAD in the intracellular. ATP:FMN adenylyltransferase (EC 2.7.7.2), encoded by Glo7428_1266.
- 3 H2O + GTP ⇌ 2 H(+) + diphosphate(3-) + formate + 2,5-diamino-4-hydroxy-6-(5-phosphonatoribosylamino)pyrimidine(3-) in the intracellular. GTP 7,8-8,9-dihydrolase (diphosphate-forming) (EC 3.5.4.25), encoded by Glo7428_2871.
- H(+) + H2O + 2,5-diamino-4-hydroxy-6-(5-phosphonatoribosylamino)pyrimidine(3-) ⇌ NH4(+) + 5-amino-6-(5-phospho-D-ribosylamino)uracil in the intracellular. 2,5-Diamino-6-hydroxy-4-(5-phosphoribosylamino)-pyrimidine 2-aminohydrolase (EC 3.5.4.26), encoded by Glo7428_3353.
- H(+) + 5-amino-6-(5-phospho-D-ribosylamino)uracil + NADPH ⇌ 5-amino-6-(5-phospho-D-ribitylamino)uracil + NADP(+) in the intracellular. 5-amino-6-(5-phosphoribitylamino)uracil:NADP+ 1'-oxidoreductase (EC 1.1.1.193), encoded by Glo7428_3353.
- H(+) + 1-deoxy-L-glycero-tetrulose 4-phosphate + formate ⇌ D-ribulose 5-phosphate(2-) in the intracellular. D-ribulose 5-phosphate formate-lyase (L-3,4-dihydroxybutan-2-one 4-phosphate-forming) (EC 4.1.99.12), encoded by Glo7428_2871.
- H(+) + flavin mononucleotide + ADP ⇌ riboflavin + ATP in the intracellular. ATP:riboflavin 5'-phosphotransferase (EC 2.7.1.26), encoded by Glo7428_1266.
- H(+) + riboflavin + 5-amino-6-(D-ribitylamino)uracil ⇌ H(+) + 2 6,7-dimethyl-8-(1-D-ribityl)lumazine in the intracellular. 6,7-Dimethyl-8-(1-D-ribityl)lumazine:6,7-dimethyl-8-(1-D-ribityl)lumazine 2,3-butanediyltransferase (EC 2.5.1.9), encoded by Glo7428_0406.
- H(+) + 6,7-dimethyl-8-(1-D-ribityl)lumazine + 2 H2O + phosphate ⇌ H(+) + 1-deoxy-L-glycero-tetrulose 4-phosphate + 5-amino-6-(D-ribitylamino)uracil in the intracellular. 5-amino-6-(D-ribitylamino)uracil butanedionetransferase (EC 2.5.1.78, 2.5.1.9), encoded by Glo7428_0042.
- H(+) + CDP + flavin mononucleotide ⇌ riboflavin + CTP(3-) in the intracellular. CTP:riboflavin 5'-phosphotransferase (EC 2.7.1.161), encoded by Glo7428_1266.